Glycerolipid metabolism in Prosthecomicrobium hirschii 16
Subsystem of EMBL GEMs Prosthecomicrobium hirschii 16, a genome-scale metabolic model of Prosthecomicrobium hirschii 16. It holds 3 reactions and 3 genes.
The model file names no subsystems; reactions are grouped by the subsystem or pathway that their identifiers have in BiGG, VMH, KEGG or MetaCyc, so a group may be only a fragment of its pathway.

1. Alcohol dehydrogenase  glycerol  NADP, EC 1.1.1.72
   D-Glyceraldehyde + H+ + NADPH => Glycerol + NADP+  (cytosol)
   Genes: WP_054361031.1

2. Dihydroxyacetone kinase, EC 2.7.1.29
   ATP + Dihydroxyacetone => ADP + Dihydroxyacetone phosphate + H+  (cytosol)
   Genes: WP_054360771.1

3. D-Glyceraldehyde dehydrogenase, EC 1.2.1.3
   D-Glyceraldehyde + H2O + NAD+ => (R)-Glycerate + 2 H+ + NADH  (cytosol)
   Genes: WP_054361159.1

Genes: WP_054361031.1, WP_054360771.1, WP_054361159.1